Coenzyme F420 biosynthesis in Streptomyces odorifer

Class: Cofactor biosynthesis. Proteins placed by automatic annotation (unreviewed entries).

Member: 2-phospho-L-lactate transferase (EC 2.7.8.28). Genes: fbiA (G6W59_05415, A0A7Y6C6D4)
  enolpyruvoyl-2-diphospho-5'-guanosine + 7,8-didemethyl-8-hydroxy-5-deazariboflavin = dehydro coenzyme F420-0 + GMP + H(+) [RHEA:27510]
Member: phosphoenolpyruvate guanylyltransferase (EC 2.7.7.105). Genes: cofC (G6W59_15705, A0A7Y6CBG2)
  phosphoenolpyruvate + GTP + H(+) = enolpyruvoyl-2-diphospho-5'-guanosine + diphosphate [RHEA:30519]
Member: coenzyme F420-0:L-glutamate ligase (EC 6.3.2.31); coenzyme F420-1:gamma-L-glutamate ligase (EC 6.3.2.34); dehydro coenzyme F420 reductase (EC 1.3.8.17). Genes: fbiB (G6W59_05420, A0A7Y6C671)
  oxidized coenzyme F420-0 + GTP + L-glutamate = oxidized coenzyme F420-1 + GDP + phosphate + H(+) [RHEA:30555]
  oxidized coenzyme F420-1 + GTP + L-glutamate = oxidized coenzyme F420-2 + GDP + phosphate + H(+) [RHEA:30523]
  oxidized coenzyme F420-0 + FMN + H(+) = dehydro coenzyme F420-0 + FMNH2 [RHEA:60360]
